One subsystem of Gut microbiome atlas model msp_0188, a genome-scale metabolic model of Erysipelatoclostridium sp1 (metagenomic species pangenome msp_0188): 15 reactions.
The model file names no subsystems; reactions are grouped by the subsystem or pathway that their identifiers have in BiGG, VMH, KEGG or MetaCyc, so a group may be only a fragment of its pathway.

1. sn-Glycerol-3-phosphate:NAD+ 2-oxidoreductase, EC 1.1.1.8, 1.1.1.94, 1.1.1.261
   NADH + H+ + Glycerone-phosphate => NAD + Glycerol-3-phosphate  (cytosol)

2. CTP:sn-glycerol-3-phosphate cytidylyltransferase, EC 2.7.7.39
   CTP + Glycerol-3-phosphate <=> PPi + CDPglycerol  (cytosol)

3. CDPdiacylglycerol:sn-glycerol-3-phosphate 3-phosphatidyltransferase, EC 2.7.8.5
   Glycerol-3-phosphate + CDP-diacylglycerol => CMP + Phosphatidylglycerophosphate  (cytosol)

4. Phosphatidylglycerophosphate phosphohydrolase, EC 3.1.3.27
   H2O + Phosphatidylglycerophosphate => Phosphate + H+ + Phosphatidylglycerol  (cytosol)

5. rxn06081, EC 2.7.8.-
   CDP-diacylglycerol + Phosphatidylglycerol => CMP + Cardiolipin  (cytosol)

6. cardiolipin synthase, EC 2.7.8.-
   2 Phosphatidylglycerol <=> Glycerol + Cardiolipin  (cytosol)

7. sn-Glycero-3-phosphocholine glycerophosphohydrolase, EC 3.1.4.2, 3.1.4.46
   H2O + Glycerophosphocholine => Glycerol-3-phosphate + Choline  (cytosol)

8. sn-Glycero-3-phosphoethanolamine glycerophosphohydrolase, EC 3.1.4.2, 3.1.4.46
   H2O + Glycerophosphoethanolamine => Glycerol-3-phosphate + Aminoethanol  (cytosol)

9. CTP:choline-phosphate cytidylyltransferase, EC 2.7.7.15
   CTP + Phosphocholine <=> PPi + CDPcholine  (cytosol)

10. CTP:phosphatidate cytidyltransferase, EC 2.7.7.41
   CTP + 1,2-diacyl-sn-glycerol 3-phosphate <=> PPi + CDP-diacylglycerol  (cytosol)

11. Phsophatidyl-L-serine carboxy-lyase, EC 4.1.1.65
   H+ + ps_BS => CO2 + Phosphatidylethanolamine  (cytosol)

12. S-Adenosyl-L-methionine:phosphatidylethanolamine N-methyltransferase, EC 2.1.1.17
   S-Adenosyl-L-methionine + Phosphatidylethanolamine => S-Adenosyl-homocysteine + H+ + Phosphatidyl-N-methylethanolamine  (cytosol)

13. S-Adenosyl-L-methionine:phosphatidyl-N-methylethanolamine, EC 2.1.1.71
   S-Adenosyl-homocysteine + H+ + Lecithin => S-Adenosyl-L-methionine + Phosphatidyl-N-dimethylethanolamine  (cytosol)

14. S-Adenosyl-L-methionine:phosphatidyl-N-methylethanolamine, EC 2.1.1.71
   S-Adenosyl-L-methionine + Phosphatidyl-N-methylethanolamine <=> S-Adenosyl-homocysteine + Phosphatidyl-N-dimethylethanolamine  (cytosol)

15. rxn06233, EC 1.1.1.101
   NADPH + H+ + Acylglycerone phosphate => NADP + 1-Acyl-sn-glycerol 3-phosphate  (cytosol)

Subsystem: Glycerophospholipid metabolism